A KEGG organism pathway
Organism: Fusobacterium hwasookii (Prokaryotes > Bacteria > Fusobacteriota > Fusobacterium)
The steps and any description are KEGG's general ones. This genome's genes are matched to them by orthology.

## Reactions
* L-Aspartate => L-Asparagine. ATP + L-Aspartate + Ammonia <=> AMP + Diphosphate + L-Asparagine (R00483, EC 6.3.1.1). Catalysed by aspartate--ammonia ligase: RN87_07145.
* L-Asparagine => L-Aspartate. L-Asparagine + H2O <=> L-Aspartate + Ammonia (R00485, EC 3.5.1.1). Catalysed by L-asparaginase: RN87_07025.

This pathway is Cyanoamino acid metabolism - Fusobacterium hwasookii.
KEGG pathway fhw00460
Class: Metabolism > Metabolism of other amino acids
